A KEGG organism pathway
Organism: Bermanella marisrubri (Prokaryotes > Bacteria > other Gammaproteobacteria > Bermanella)
The steps and any description are KEGG's general ones. This genome's genes are matched to them by orthology.
Only part of this genome's gene assignments is listed here.

## Reaction sequence 1
Step 1: Nitrate <=> Nitrite. Nitrite + Acceptor + H2O <=> Nitrate + Reduced acceptor (R00798, EC 1.7.99.-). Catalysed by assimilatory nitrate reductase catalytic subunit: HF888_02950.
Step 2: Nitrite => Ammonia. Ammonia + 3 NAD+ + 2 H2O <=> Nitrite + 3 NADH + 3 H+ (R00787, EC 1.7.1.15, 1.7.1.4). Catalysed by nitrite reductase (NADH) large subunit: nirB (HF888_02965); nitrite reductase (NADH) small subunit: nirD (HF888_02960); nitrite reductase [NAD(P)H] large subunit: HF888_02955. Alternatively: Ammonia + 3 NADP+ + 2 H2O <=> Nitrite + 3 NADPH + 3 H+ (R00789, EC 1.7.1.4). Catalysed by nitrite reductase [NAD(P)H] large subunit: HF888_02955.

## Further reactions
Ammonia => L-Glutamine. ATP + L-Glutamate + Ammonia <=> ADP + Orthophosphate + L-Glutamine (R00253, EC 6.3.1.2). Catalysed by glutamine synthetase: HF888_10730, HF888_10740, glnA (HF888_15330).
L-Glutamate <=> Ammonia. L-Glutamate + NAD+ + H2O <=> 2-Oxoglutarate + Ammonia + NADH + H+ (R00243, EC 1.4.1.2). Catalysed by glutamate dehydrogenase: HF888_09915.
L-Glutamate <=> Ammonia. L-Glutamate + NADP+ + H2O <=> 2-Oxoglutarate + Ammonia + NADPH + H+ (R00248, EC 1.4.1.13, 1.4.1.4). Catalysed by glutamate dehydrogenase (NADP+): gdhA (HF888_13730); glutamate synthase (NADPH) large chain: gltB (HF888_15265); glutamate synthase (NADPH) small chain: HF888_15260.
L-Glutamine => L-Glutamate. 2 L-Glutamate + NADP+ <=> L-Glutamine + 2-Oxoglutarate + NADPH + H+ (R00114, EC 1.4.1.13). Catalysed by glutamate synthase (NADPH) large chain: gltB; glutamate synthase (NADPH) small chain: HF888_15260.
CO2 => HCO3-. HCO3- + H+ <=> CO2 + H2O (R10092, EC 4.2.1.1). Catalysed by carbonic anhydrase: can (HF888_11560).
HCO3- + Cyanate => Carbamate. Cyanate + H+ + HCO3- <=> CO2 + Carbamate (R03546, EC 4.2.1.104). Catalysed by cyanate lyase: cynS (HF888_02485).
2-Nitropropane => Nitrite. Ethylnitronate + Oxygen + Reduced FMN <=> Acetaldehyde + Nitrite + FMN + H2O (R00025, EC 1.13.12.16). Catalysed by nitronate monooxygenase: HF888_09040.

## Other genes on the map
HF888_02935: ABC transporter permease [K15577]
HF888_02930: ABC transporter ATP-binding protein [K15578; EC 7.3.2.4]

This pathway is Nitrogen metabolism - Bermanella marisrubri.
KEGG pathway bmar00910
Class: Metabolism > Energy metabolism
